Organism: Echinochloa crus-galli

Inferred computationally, by protein orthology, from the curated rice pathway; names of forms and residue numbers follow that pathway's proteins.

Steps (the source gives no order; links and order are inferred where one step's product is used by another):

Step 1. Expression of OSTCP18
Outputs: Homologues of OSTCP18
Location: nucleoplasm
Where:
  Homologues of OSTCP18 = any of scaffold12.440, scaffold39.82, scaffold32.138
Next: step 2

Step 2. Expression of OSERF32
Outputs: Homologues of OSERF32
Location: nucleoplasm
Activated by: Homologues of OSTCP18
Where:
  Homologues of OSERF32 = any of scaffold108.218, scaffold261.199
Next: step 21

Step 3. Expression of EREBP129
Outputs: Homologues of EREBP129
Location: nucleoplasm
Where:
  Homologues of EREBP129 = any of EREBP129 (scaffold59.269), EREBP129 (scaffold185.134), EREBP129 (scaffold88.127)
Next: step 8

Step 4. Expression of OSERF103
Outputs: Homologues of OSERF103
Location: nucleoplasm
Where:
  Homologues of OSERF103 = any of scaffold223.48, scaffold174.297, scaffold118.332
Next: step 19

Step 5. Expression of OSH1
Outputs: Homologues of OSH1
Location: nucleoplasm
Where:
  Homologues of OSH1 = any of scaffold35.315, scaffold20.839, scaffold3.1281
Next: step 21

Step 6. Expression of OSH15
Outputs: Homologues of OSH15
Location: nucleoplasm
Where:
  Homologues of OSH15 = any of OSH15 (scaffold126.154), OSH15 (scaffold237.13), OSH15 (scaffold63.504)
Next: step 8

Step 7. Expression of PCF8
Outputs: Homologues of PCF8
Location: nucleoplasm
Where:
  Homologues of PCF8 = any of PCF8 (scaffold410.17), PCF8 (scaffold91.200), PCF8 (scaffold1.69)
Next: step 8

Step 8. Expression of OSH71
Outputs: Homologues of OSH71
Location: nucleoplasm
Activated by: Homologues of EREBP129 | Homologues of PCF8 | Homologues of OSH15 | Homologues of OSH71
Where:
  Homologues of OSH71 = any of OSH71 (scaffold242.133), OSH71 (scaffold13.204), OSH71 (scaffold40.442)

Step 9. Expression of OSNAC1
Outputs: Homologues of OSNAC1
Location: nucleoplasm
Where:
  Homologues of OSNAC1 = any of scaffold122.166, scaffold5.82, scaffold17.507
Next: step 21

Step 10. Expression of OSWRKY24
Outputs: Homologues of OSWRKY24
Location: nucleoplasm
Where:
  Homologues of OSWRKY24 = any of scaffold171.113, scaffold41.215, scaffold31.864
Next: step 21

Step 11. Expression of OSWRKY71
Outputs: Homologues of OSWRKY71
Location: nucleoplasm
Where:
  Homologues of OSWRKY71 = any of scaffold258.145, scaffold6.36, scaffold52.397
Next: step 21

Step 12. Expression of OSWRKY31
Outputs: Homologues of OSWRKY31
Location: nucleoplasm
Where:
  Homologues of OSWRKY31 = any of scaffold74.217, scaffold22.410, scaffold18.409
Next: step 21

Step 13. Expression of OSWRKY70
Outputs: Homologues of OSWRKY70
Location: nucleoplasm
Where:
  Homologues of OSWRKY70 = any of scaffold39.348, scaffold12.185, scaffold75.198
Next: step 21

Step 14. Expression of OSWRKY74
Outputs: Homologues of OSWRKY74
Location: nucleoplasm
Where:
  Homologues of OSWRKY74 = any of scaffold141.166, scaffold351.32, scaffold62.262, scaffold197.25, scaffold197.24
Next: step 21

Step 15. Expression of RERJ1
Outputs: Homologues of RERJ1
Location: nucleoplasm
Where:
  Homologues of RERJ1 = any of RERJ1 (scaffold139.24), RERJ1 (scaffold139.23), RERJ1 (scaffold526.6), RERJ1 (scaffold526.4)
Next: step 16

Step 16. RERJ1 homodimerization
Equation: 2 Homologues of RERJ1 -> RERJ1 homodimer
Location: nucleoplasm
Where:
  RERJ1 homodimer = complex of 2 Homologues of RERJ1

Step 17. Expression of OSERF61
Outputs: Homologues of OSERF61
Location: nucleoplasm
Where:
  Homologues of OSERF61 = any of scaffold36.846, scaffold164.190, scaffold418.30
Next: step 19

Step 18. Expression of OSERF67
Outputs: Homologues of OSERF67
Location: nucleoplasm
Where:
  Homologues of OSERF67 = any of scaffold1.1715, scaffold2.119, scaffold161.169
Next: step 19

Step 19. Expression of OSERF104
Outputs: scaffold26.390
Location: nucleoplasm
Activated by: Homologues of OSERF67 | scaffold26.390 | Homologues of OSERF103 | Homologues of OSERF61

Step 20. Expression of NAC77
Outputs: Homologues of NAC77
Location: nucleoplasm
Where:
  Homologues of NAC77 = any of NAC77 (scaffold64.369), NAC77 (scaffold144.277), NAC77 (scaffold48.644), NAC77 (scaffold447.20), NAC77 (scaffold50.133), NAC77 (scaffold96.163)
Next: step 21

Step 21. Expression of OSBBX6
Outputs: Homologues of OsBBX6
Location: nucleoplasm
Activated by: Homologues of OSERF32 | Homologues of DREB1G | Homologues of OSH1 | Homologues of OSNAC1 | Homologues of NAC77 | Homologues of OSWRKY24 | Homologues of OSWRKY31 | Homologues of OSWRKY70 | Homologues of OSWRKY71 | Homologues of OSWRKY74 | Homologues of WRKY8
Where:
  Homologues of OsBBX6 = any of scaffold261.139, scaffold108.287
  Homologues of DREB1G = any of DREB1G (scaffold108.89), DREB1G (scaffold2.864)
  Homologues of WRKY8 = any of scaffold40.8, scaffold1.118

Step 22. LAZY1-BRXL complex formation
Equation: Homologues of LAZY1 + OsBRXL1/4 -> LAZY1-BRXL1/4
Location: plasma membrane
Where:
  Homologues of LAZY1 = any of LAZY1 (scaffold438.7), LAZY1 (scaffold349.19), LAZY1 (scaffold91.75)
  OsBRXL1/4 = any of Homologues of OsBRXL1, Homologues of OsBRXL4
  Homologues of OsBRXL1 = any of OsBRXL1 (scaffold279.123), OsBRXL1 (scaffold2.993), OsBRXL1 (scaffold122.98)
  Homologues of OsBRXL4 = any of OsBRXL4 (scaffold199.197), OsBRXL4 (scaffold171.347), OsBRXL4 (scaffold136.217)
  LAZY1-BRXL1/4 = complex of Homologues of LAZY1, OsBRXL1/4
Next: step 23

Step 23. Localization of LAZY1 in the nucleus
Equation: LAZY1-BRXL1/4 [plasma membrane] -> Homologues of LAZY1 [nucleoplasm] + OsBRXL1/4 [cytosol]

Step 24. Expression of OsHyPRP16
Outputs: Homologues of OsHyPRP16
Location: nucleoplasm
Where:
  Homologues of OsHyPRP16 = any of scaffold130.154, scaffold94.452

Step 25. Expression of OsJMJ-C4
Outputs: Homologues of OsJMJ-C4
Location: nucleoplasm
Where:
  Homologues of OsJMJ-C4 = any of scaffold20.41, scaffold272.31, scaffold262.131

Step 26. Expression of DCA1
Outputs: Homologues of DCA1
Location: nucleoplasm
Where:
  Homologues of DCA1 = any of scaffold278.61, scaffold112.47, scaffold165.240

Step 27. Expression of Os01g0159300
Outputs: Homologues of Os01g0159300
Location: nucleoplasm
Where:
  Homologues of Os01g0159300 = any of scaffold63.39, scaffold88.268

Step 28. Expression of Os02g0646200
Outputs: Homologues of OsBBX6
Location: nucleoplasm

Step 29. Expression of Os02g0713700
Outputs: scaffold2.1080
Location: nucleoplasm

Step 30. Expression of Os05g0589400
Outputs: Homologues of Os05g0589400
Location: nucleoplasm
Where:
  Homologues of Os05g0589400 = any of scaffold19.617, scaffold13.689, scaffold485.16

Step 31. Expression of NH5
Outputs: Homologues of NH5
Location: nucleoplasm
Where:
  Homologues of NH5 = any of NH5 (scaffold70.160), NH5 (scaffold97.128), NH5 (scaffold96.62), NH5 (scaffold144.101), NH5 (scaffold124.248), NH5 (scaffold50.239)

Step 32. Expression of OSERF20
Outputs: Homologues of OSERF20
Location: nucleoplasm
Where:
  Homologues of OSERF20 = any of scaffold46.246, scaffold2.863, scaffold108.90

Step 33. Expression of OSCOL16
Outputs: Homologues of OSCOL16
Location: nucleoplasm
Where:
  Homologues of OSCOL16 = any of scaffold30.220, scaffold44.456, scaffold227.8

Step 34. Expression of OSMYB2
Outputs: Homologues of OSMYB2
Location: nucleoplasm
Where:
  Homologues of OSMYB2 = any of scaffold74.190, scaffold22.374, scaffold18.377

Step 35. Expression of OSMYB61
Outputs: Homologues of OsMYB61
Location: nucleoplasm
Where:
  Homologues of OsMYB61 = any of scaffold150.91, scaffold54.111, scaffold109.354

Step 36. Expression of OSMYB2P-1
Outputs: Homologues of OSMYB2P-1
Location: nucleoplasm
Where:
  Homologues of OSMYB2P-1 = any of scaffold242.66, scaffold13.270, scaffold448.4

Step 37. Expression of HOX12
Outputs: Homologues of HOX12/ OsGT1
Location: nucleoplasm
Where:
  Homologues of HOX12/ OsGT1 = any of HOX12/ OsGT1 (scaffold157.64), HOX12/ OsGT1 (scaffold32.427), HOX12/ OsGT1 (scaffold179.34), HOX12/ OsGT1 (scaffold9.369)

Step 38. Expression of LAZY 1
Outputs: Homologues of LAZY1
Location: nucleoplasm
Activated by: Homologues of HSFA2D
Where:
  Homologues of HSFA2D = any of HSFA2D (scaffold157.324), HSFA2D (scaffold42.6)

Step 39. Expression of OSMPH1
Outputs: Homologues of OSMPH1
Location: nucleoplasm
Where:
  Homologues of OSMPH1 = any of OSMPH1 (scaffold92.342), OSMPH1 (scaffold33.26), OSMPH1 (scaffold9.972)

Step 40. Expression of OSMYB55
Outputs: Homologues of OSMYB55/OsPL
Location: nucleoplasm
Where:
  Homologues of OSMYB55/OsPL = any of scaffold13.1009, scaffold80.228, scaffold1.357

Step 41. Expression of OsbHLH96
Outputs: Homologues of OsbHLH96
Location: nucleoplasm
Where:
  Homologues of OsbHLH96 = any of scaffold179.111, scaffold157.143, scaffold9.452

Step 42. Expression of OSEBP89
Outputs: Homologues of OSEBP89
Location: nucleoplasm
Where:
  Homologues of OSEBP89 = any of scaffold130.202, scaffold11.268, scaffold291.49

Step 43. Expression of OsYABBY6
Outputs: Homologues of OsYABBY6
Location: nucleoplasm
Where:
  Homologues of OsYABBY6 = any of OsYABBY6 (scaffold299.56), OsYABBY6 (scaffold156.142)

Step 44. Expression of OSJAZ3
Outputs: Homologues of OSJAZ3
Location: nucleoplasm
Where:
  Homologues of OSJAZ3 = any of OSJAZ3 (scaffold199.2), OSJAZ3 (scaffold35.514)

Step 45. Expression of Os11g0111800
Outputs: Homologues of Os11g0111800
Location: nucleoplasm
Where:
  Homologues of Os11g0111800 = any of scaffold70.60, scaffold96.228, scaffold313.63, scaffold50.63

Genes (136): scaffold1.118, scaffold1.1715, scaffold1.357, scaffold1.69, scaffold108.218, scaffold108.287, scaffold108.89, scaffold108.90, scaffold109.354, scaffold11.268, scaffold112.47, scaffold118.332, scaffold12.185, scaffold12.440, scaffold122.166, scaffold122.98, scaffold124.248, scaffold126.154, scaffold13.1009, scaffold13.204, scaffold13.270, scaffold13.689, scaffold130.154, scaffold130.202, scaffold136.217, scaffold139.23, scaffold139.24, scaffold141.166, scaffold144.101, scaffold144.277, scaffold150.91, scaffold156.142, scaffold157.143, scaffold157.324, scaffold157.64, scaffold161.169, scaffold164.190, scaffold165.240, scaffold17.507, scaffold171.113, scaffold171.347, scaffold174.297, scaffold179.111, scaffold179.34, scaffold18.377, scaffold18.409, scaffold185.134, scaffold19.617, scaffold197.24, scaffold197.25, scaffold199.197, scaffold199.2, scaffold2.1080, scaffold2.119, scaffold2.863, scaffold2.864, scaffold2.993, scaffold20.41, scaffold20.839, scaffold22.374, scaffold22.410, scaffold223.48, scaffold227.8, scaffold237.13, scaffold242.133, scaffold242.66, scaffold258.145, scaffold26.390, scaffold261.139, scaffold261.199, scaffold262.131, scaffold272.31, scaffold278.61, scaffold279.123, scaffold291.49, scaffold299.56, scaffold3.1281, scaffold30.220, scaffold31.864, scaffold313.63, scaffold32.138, scaffold32.427, scaffold33.26, scaffold349.19, scaffold35.315, scaffold35.514, scaffold351.32, scaffold36.846, scaffold39.348, scaffold39.82, scaffold40.442, scaffold40.8, scaffold41.215, scaffold410.17, scaffold418.30, scaffold42.6, scaffold438.7, scaffold44.456, scaffold447.20, scaffold448.4, scaffold46.246, scaffold48.644, scaffold485.16, scaffold5.82, scaffold50.133, scaffold50.239, scaffold50.63, scaffold52.397, scaffold526.4, scaffold526.6, scaffold54.111, scaffold59.269, scaffold6.36, scaffold62.262, scaffold63.39, scaffold63.504, scaffold64.369, scaffold70.160, scaffold70.60, scaffold74.190, scaffold74.217, scaffold75.198, scaffold80.228, scaffold88.127, scaffold88.268, scaffold9.369, scaffold9.452, scaffold9.972, scaffold91.200, scaffold91.75, scaffold92.342, scaffold94.452, scaffold96.163, scaffold96.228, scaffold96.62, scaffold97.128

Name of the pathway: Regulation of seed germination and coleoptile growth under submergence and normal gravity environment
Plant Reactome R-ECG-9826782; GO: gravitropism (GO:0009630)

Parent pathway: Gravitropism under normal or artificial gravity environments